Nitrogen metabolism - Flavobacterium crocinum
KEGG pathway fcr00910
Organism: Flavobacterium crocinum (Prokaryotes > Bacteria > Bacteroidota > Flavobacterium)
Derived from the reference map by orthology, which does not show that the pathway is active here.
Class: Metabolism > Energy metabolism

The biological process of the nitrogen cycle is a complex interplay among many microorganisms catalyzing different reactions, where nitrogen is found in various oxidation states ranging from +5 in nitrate to -3 in ammonia. The core nitrogen cycle involves four reduction pathways and two oxidation pathways. Nitrogen fixation is the process of reducing atmospheric molecular nitrogen to ammonia, a biologically useful reduced form incorporated into amino acids and other vital compounds. The ability of fixing atmospheric nitrogen by the nitrogenase enzyme complex is present in restricted prokaryotes (diazotrophs). The other reduction pathways are assimilatory nitrate reduction and dissimilatory nitrate reduction both for conversion to ammonia, and denitrification. Denitrification is a respiration in which nitrate or nitrite is reduced as a terminal electron acceptor under low oxygen or anoxic conditions, producing gaseous nitrogen compounds (N2, NO and N2O) to the atmosphere. The two oxidation pathways are nitrification and anaerobic ammonium oxidation (anammox). Nitrification is the oxidation of ammonia (NH3) with oxygen into nitrite followed by the oxidation of nitrite into nitrate. The first step is performed by ammonia-oxidizing microorganisms (e.g., Nitrosomonas and Nitrosococcus) and the second step by nitrite-oxidizing microorganisms (e.g., Nitrobacter). Anammox is a biochemical process of oxidizing ammonium (NH4+) into dinitrogen gas (N2) using nitrite as an electron acceptor. It occurs in the anammoxosome, a membrane bound compartment inside the cytoplasm, of anammox bacteria (e.g., Planctomycetes).

Denitrification, nitrate => nitrogen (module M00529, partly present):
1) Nitrate <=> Nitrite. Reaction R00798. No gene is listed for this step.
2) Nitrite => Nitric oxide. Nitric oxide + H2O + Ferricytochrome c <=> Nitrite + Ferrocytochrome c + H+ (R00783, EC 1.7.2.1). Catalysed by nitrite reductase (NO-forming): nirK (HYN56_13200). Alternatively: Nitric oxide + H2O + Oxidized azurin <=> Nitrite + Reduced azurin + H+ (R00785, EC 1.7.2.1). Catalysed by nitrite reductase (NO-forming): nirK.
3) Nitric oxide => Nitrous oxide. 2 Nitric oxide + 2 Ferrocytochrome c + 2 H+ <=> Nitrous oxide + 2 Ferricytochrome c + H2O (R00294, EC 1.7.2.5). Catalysed by nitric oxide reductase subunit B: HYN56_13175.
4) Nitrous oxide => Nitrogen. Nitrogen + 2 Ferricytochrome c + H2O <=> Nitrous oxide + 2 Ferrocytochrome c + 2 H+ (R02804, EC 1.7.2.4). Catalysed by nitrous-oxide reductase: nosZ (HYN56_18900).

Assimilatory nitrate reduction, nitrate => ammonia (module M00531, partly present):
1) Nitrate => Nitrite. Nitrite + H2O + 2 Oxidized ferredoxin <=> Nitrate + 2 Reduced ferredoxin (R00791, EC 1.7.7.2). Catalysed by ferredoxin-nitrate reductase: HYN56_22675.
2) Nitrite => Ammonia. Ammonia + 3 NAD+ + 2 H2O <=> Nitrite + 3 NADH + 3 H+ (R00787, EC 1.7.1.15). Catalysed by nitrite reductase (NADH) large subunit: HYN56_22600; nitrite reductase (NADH) small subunit: nirD (HYN56_22605).

Further reactions:
Ammonia => L-Glutamine. ATP + L-Glutamate + Ammonia <=> ADP + Orthophosphate + L-Glutamine (R00253, EC 6.3.1.2). Catalysed by glutamine synthetase: HYN56_12835, HYN56_12840.
L-Glutamate <=> Ammonia. L-Glutamate + NAD+ + H2O <=> 2-Oxoglutarate + Ammonia + NADH + H+ (R00243, EC 1.4.1.3). Catalysed by glutamate dehydrogenase (NAD(P)+): HYN56_21355.
L-Glutamate <=> Ammonia. L-Glutamate + NADP+ + H2O <=> 2-Oxoglutarate + Ammonia + NADPH + H+ (R00248, EC 1.4.1.13, 1.4.1.3, 1.4.1.4). Catalysed by glutamate dehydrogenase (NAD(P)+): HYN56_21355; glutamate dehydrogenase (NADP+): HYN56_03515; glutamate synthase (NADPH) large chain: HYN56_11965; glutamate synthase (NADPH) small chain: gltD (HYN56_11960).
L-Glutamine => L-Glutamate. 2 L-Glutamate + NADP+ <=> L-Glutamine + 2-Oxoglutarate + NADPH + H+ (R00114, EC 1.4.1.13). Catalysed by glutamate synthase (NADPH) large chain: HYN56_11965; glutamate synthase (NADPH) small chain: gltD.
CO2 => HCO3-. HCO3- + H+ <=> CO2 + H2O (R10092, EC 4.2.1.1). Catalysed by carbonic anhydrase: HYN56_16935, HYN56_21425, HYN56_23370.
2-Nitropropane => Nitrite. Ethylnitronate + Oxygen + Reduced FMN <=> Acetaldehyde + Nitrite + FMN + H2O (R00025, EC 1.13.12.16). Catalysed by nitronate monooxygenase: HYN56_16055.

Other genes on the map:
HYN56_22630: MFS transporter [K02575]

Compounds on the reference map, across all species:
Oxygen; CO2; Ammonia; L-Glutamate; Formate; L-Glutamine; Nitrite; Carbamoyl phosphate; Hydroxylamine; Nitrate; HCO3-; Formamide; Nitric oxide; Nitrogen; Nitrile; Nitrous oxide; Cyanate; Carbamate; Hydrazine; Nitroalkane

Related pathways:
Arginine biosynthesis; Alanine, aspartate and glutamate metabolism; Cyanoamino acid metabolism; Glyoxylate and dicarboxylate metabolism; Methane metabolism
